Organism: Physcomitrella patens

Inferred computationally, by protein orthology, from the curated rice pathway; names of forms and residue numbers follow that pathway's proteins.

Steps (the source gives no order):

Reaction 1: Expression of DGL1
Outputs: LOC112276933
Takes place in: nucleoplasm

Reaction 2: Expression of GATB
Outputs: LOC112274535
Takes place in: mitochondrial matrix

Reaction 3: Expression of GLU3
Outputs: Homologues of GLU3
Takes place in: plasma membrane
Where:
  Homologues of GLU3 = any of LOC112280585, LOC112282068, LOC112293326, LOC112285287, LOC112281098

Reaction 4: Expression of GNA1
Outputs: LOC112291337
Takes place in: cytosol

Reaction 5: Expression of MOGS
Outputs: LOC112289032
Takes place in: endoplasmic reticulum membrane

Reaction 6: Expression of SHB
Outputs: LOC112284093
Takes place in: nucleoplasm

Reaction 7: Expression of TOP1
Outputs: Homologues of TOP1
Takes place in: nucleoplasm
Where:
  Homologues of TOP1 = any of LOC112279696, LOC112290563

Reaction 8: Expression of LBD1-8
Outputs: Homologues of LBD1-8
Takes place in: nucleoplasm
Activators (+): Homologues of ARF19
Where:
  Homologues of LBD1-8 = any of LOC112275919, LOC112273487
  Homologues of ARF19 = any of LOC112290334, LOC112287218, LOC112281248, LOC112291619, LOC112277958, LOC112294597

Genes (20): LOC112273487, LOC112274535, LOC112275919, LOC112276933, LOC112277958, LOC112279696, LOC112280585, LOC112281098, LOC112281248, LOC112282068, LOC112284093, LOC112285287, LOC112287218, LOC112289032, LOC112290334, LOC112290563, LOC112291337, LOC112291619, LOC112293326, LOC112294597

These steps make up the pathway: Primary root development
Plant Reactome R-PPA-9030654; GO: primary root development (GO:0080022)

Parent pathway: Root structure development